A KEGG organism pathway
Organism: Gemmatimonas phototrophica (Prokaryotes > Bacteria > Gemmatimonadota > Gemmatimonas)
Derived from the reference map by orthology, which does not show that the pathway is active here.
Only part of this genome's gene assignments is listed here.

Reaction sequence 1
Step 1: Pyruvate + Thiamin diphosphate => 2-(alpha-Hydroxyethyl)thiamine diphosphate. Pyruvate + Thiamin diphosphate <=> 2-(alpha-Hydroxyethyl)thiamine diphosphate + CO2 (R00014, EC 1.2.4.1). Catalysed by pyruvate dehydrogenase E1 component subunit alpha: GEMMAAP_04575; pyruvate dehydrogenase E1 component subunit beta: GEMMAAP_04570.
Step 2: 2-(alpha-Hydroxyethyl)thiamine diphosphate + Enzyme N6-(lipoyl)lysine <=> [Dihydrolipoyllysine-residue acetyltransferase] S-acetyldihydrolipoyllysine + Thiamin diphosphate (R03270, EC 1.2.4.1). Catalysed by pyruvate dehydrogenase E1 component subunit alpha: GEMMAAP_04575; pyruvate dehydrogenase E1 component subunit beta: GEMMAAP_04570.
Step 3: [Dihydrolipoyllysine-residue acetyltransferase] S-acetyldihydrolipoyllysine => Acetyl-CoA + Enzyme N6-(dihydrolipoyl)lysine. Acetyl-CoA + Enzyme N6-(dihydrolipoyl)lysine <=> CoA + [Dihydrolipoyllysine-residue acetyltransferase] S-acetyldihydrolipoyllysine (R02569, EC 2.3.1.12). Catalysed by pyruvate dehydrogenase E2 component (dihydrolipoyllysine-residue acetyltransferase): GEMMAAP_04565, GEMMAAP_10355.
Alternative to steps 1-3: Pyruvate => Acetyl-CoA. Pyruvate + CoA + NAD+ <=> Acetyl-CoA + CO2 + NADH + H+ (R00209, EC 1.2.1.104). Catalysed by pyruvate dehydrogenase E1 component subunit alpha: GEMMAAP_04575; pyruvate dehydrogenase E1 component subunit beta: GEMMAAP_04570; dihydrolipoyl dehydrogenase: GEMMAAP_03110, GEMMAAP_04545; pyruvate dehydrogenase E2 component (dihydrolipoyllysine-residue acetyltransferase): GEMMAAP_04565, GEMMAAP_10355.
Step 4: Enzyme N6-(dihydrolipoyl)lysine <=> Enzyme N6-(lipoyl)lysine. Enzyme N6-(dihydrolipoyl)lysine + NAD+ <=> Enzyme N6-(lipoyl)lysine + NADH + H+ (R07618, EC 1.8.1.4). Catalysed by dihydrolipoyl dehydrogenase: GEMMAAP_03110, GEMMAAP_04545.

Reaction sequence 2 (genes listed for only part of it)
Step 1: Octanoyl-[acp] => [Lipoyl-carrier protein E2]-N6-octanoyl-L-lysine. Octanoyl-[acp] + Lipoyl-carrier protein E2 <=> [Lipoyl-carrier protein E2]-N6-octanoyl-L-lysine + Acyl-carrier protein (R12427, EC 2.3.1.181). Catalysed by lipoyl(octanoyl) transferase: GEMMAAP_04540.
Step 2: [Lipoyl-carrier protein E2]-N6-octanoyl-L-lysine => Enzyme N6-(dihydrolipoyl)lysine. Reaction R12423.
Step 3: From the substrate of step 1: Octanoyl-[acp] => [Glycine cleavage system H]-N6-octanoyl-L-lysine. Octanoyl-[acp] + Glycine cleavage system H <=> [Glycine cleavage system H]-N6-octanoyl-L-lysine + Acyl-carrier protein (R12428, EC 2.3.1.181). Catalysed by lipoyl(octanoyl) transferase: GEMMAAP_04540.
Step 4: [Glycine cleavage system H]-N6-octanoyl-L-lysine => Dihydrolipoylprotein. Reaction R12424.

Further reactions
Dihydrolipoylprotein <=> Lipoylprotein. Dihydrolipoylprotein + NAD+ <=> Lipoylprotein + NADH + H+ (R03815, EC 1.8.1.4). Catalysed by dihydrolipoyl dehydrogenase: GEMMAAP_03110, GEMMAAP_04545.
2-Oxoglutarate + Thiamin diphosphate => 3-Carboxy-1-hydroxypropyl-ThPP. 2-Oxoglutarate + Thiamin diphosphate <=> 3-Carboxy-1-hydroxypropyl-ThPP + CO2 (R00621, EC 1.2.4.2). Catalysed by 2-oxoglutarate dehydrogenase E1 component: GEMMAAP_02690.
3-Carboxy-1-hydroxypropyl-ThPP + Enzyme N6-(lipoyl)lysine <=> [Dihydrolipoyllysine-residue succinyltransferase] S-succinyldihydrolipoyllysine + Thiamin diphosphate (R03316, EC 1.2.4.2). Catalysed by 2-oxoglutarate dehydrogenase E1 component: GEMMAAP_02690.
Links Thiamin diphosphate + 3-Methyl-2-oxobutanoic acid and 2-Methyl-1-hydroxypropyl-ThPP. 3-Methyl-2-oxobutanoic acid + Thiamin diphosphate <=> 2-Methyl-1-hydroxypropyl-ThPP + CO2 (R07599, EC 1.2.4.4). Catalysed by 2-oxoisovalerate dehydrogenase E1 component: GEMMAAP_05940, GEMMAAP_14665.
Links 2-Methyl-1-hydroxypropyl-ThPP + Enzyme N6-(lipoyl)lysine and Thiamin diphosphate + [Dihydrolipoyllysine-residue (2-methylpropanoyl)transferase] S-(2-methylpropanoyl)dihydrolipoyllysine. 2-Methyl-1-hydroxypropyl-ThPP + Enzyme N6-(lipoyl)lysine <=> [Dihydrolipoyllysine-residue (2-methylpropanoyl)transferase] S-(2-methylpropanoyl)dihydrolipoyllysine + Thiamin diphosphate (R07600, EC 1.2.4.4). Catalysed by 2-oxoisovalerate dehydrogenase E1 component: GEMMAAP_05940, GEMMAAP_14665.
Links Thiamin diphosphate + 4-Methyl-2-oxopentanoate and 3-Methyl-1-hydroxybutyl-ThPP. 4-Methyl-2-oxopentanoate + Thiamin diphosphate <=> 3-Methyl-1-hydroxybutyl-ThPP + CO2 (R07601, EC 1.2.4.4). Catalysed by 2-oxoisovalerate dehydrogenase E1 component: GEMMAAP_05940, GEMMAAP_14665.
Links 3-Methyl-1-hydroxybutyl-ThPP + Enzyme N6-(lipoyl)lysine and Thiamin diphosphate + [Dihydrolipoyllysine-residue (2-methylpropanoyl)transferase] S-(3-methylbutanoyl)dihydrolipoyllysine. 3-Methyl-1-hydroxybutyl-ThPP + Enzyme N6-(lipoyl)lysine <=> [Dihydrolipoyllysine-residue (2-methylpropanoyl)transferase] S-(3-methylbutanoyl)dihydrolipoyllysine + Thiamin diphosphate (R07602, EC 1.2.4.4). Catalysed by 2-oxoisovalerate dehydrogenase E1 component: GEMMAAP_05940, GEMMAAP_14665.
Links Thiamin diphosphate + (S)-3-Methyl-2-oxopentanoic acid and 2-Methyl-1-hydroxybutyl-ThPP. (S)-3-Methyl-2-oxopentanoic acid + Thiamin diphosphate <=> 2-Methyl-1-hydroxybutyl-ThPP + CO2 (R07603, EC 1.2.4.4). Catalysed by 2-oxoisovalerate dehydrogenase E1 component: GEMMAAP_05940, GEMMAAP_14665.
Links 2-Methyl-1-hydroxybutyl-ThPP + Enzyme N6-(lipoyl)lysine and Thiamin diphosphate + [Dihydrolipoyllysine-residue (2-methylpropanoyl)transferase] S-(2-methylbutanoyl)dihydrolipoyllysine. 2-Methyl-1-hydroxybutyl-ThPP + Enzyme N6-(lipoyl)lysine <=> [Dihydrolipoyllysine-residue (2-methylpropanoyl)transferase] S-(2-methylbutanoyl)dihydrolipoyllysine + Thiamin diphosphate (R07604, EC 1.2.4.4). Catalysed by 2-oxoisovalerate dehydrogenase E1 component: GEMMAAP_05940, GEMMAAP_14665.
[Dihydrolipoyllysine-residue succinyltransferase] S-glutaryldihydrolipoyllysine => Enzyme N6-(dihydrolipoyl)lysine + Glutaryl-CoA. Glutaryl-CoA + Enzyme N6-(dihydrolipoyl)lysine <=> CoA + [Dihydrolipoyllysine-residue succinyltransferase] S-glutaryldihydrolipoyllysine (R02571, EC 2.3.1.61). Catalysed by 2-oxoglutarate dehydrogenase E2 component (dihydrolipoamide succinyltransferase): GEMMAAP_03115.
[Dihydrolipoyllysine-residue succinyltransferase] S-succinyldihydrolipoyllysine => Succinyl-CoA + Enzyme N6-(dihydrolipoyl)lysine. Succinyl-CoA + Enzyme N6-(dihydrolipoyl)lysine <=> CoA + [Dihydrolipoyllysine-residue succinyltransferase] S-succinyldihydrolipoyllysine (R02570, EC 2.3.1.61). Catalysed by 2-oxoglutarate dehydrogenase E2 component (dihydrolipoamide succinyltransferase): GEMMAAP_03115.

The pathway described above: Lipoic acid metabolism - Gemmatimonas phototrophica
KEGG pathway gph00785
Class: Metabolism > Metabolism of cofactors and vitamins

Modules complete in this genome
Pyruvate oxidation, pyruvate => acetyl-CoA (M00307)
Lipoic acid biosynthesis, plants and bacteria, octanoyl-ACP => dihydrolipoyl-E2/H (M00881)
